Gut microbiome atlas model msp_0249: Fructose and mannose metabolism
Organism: unclassified Ruminococcaceae (metagenomic species pangenome msp_0249)
15 reactions.
The model file names no subsystems; reactions are grouped by the subsystem or pathway that their identifiers have in BiGG, VMH, KEGG or MetaCyc, so a group may be only a fragment of its pathway.

1. D-Glucitol:NAD+ 2-oxidoreductase (rxn00634), EC 1.1.1.14, 1.1.1.15
   NAD + Sorbitol <=> NADH + H+ + D-Fructose  (cytosol)

2. ATP:D-fructose-1-phosphate 6-phosphotransferase (rxn01492), EC 2.7.1.56
   ATP + D-fructose-1-phosphate => ADP + D-fructose-1,6-bisphosphate  (cytosol)

3. L-Rhamnose ketol-isomerase (rxn01761), EC 5.3.1.14
   L-Rhamnose <=> L-Rhamnulose  (cytosol)

4. ATP:L-rhamnulose 1-phosphotransferase (rxn02161), EC 2.7.1.5
   ATP + L-Rhamnulose <=> ADP + L-Rhamnulose 1-phosphate  (cytosol)

5. L-Rhamnulose-1-phosphate lactaldehyde-lyase (rxn01621), EC 4.1.2.19
   L-Rhamnulose 1-phosphate <=> Glycerone-phosphate + L-Lactaldehyde  (cytosol)

6. L-Fuculose-1-phosphate lactaldehyde-lyase (rxn01620), EC 4.1.2.17
   L-Fuculose1-phosphate <=> Glycerone-phosphate + L-Lactaldehyde  (cytosol)

7. D-Fructose 1-phosphate D-glyceraldehyde-3-phosphate-lyase (rxn01870), EC 4.1.2.13
   D-fructose-1-phosphate => Glycerone-phosphate + D-Glyceraldehyde  (cytosol)

8. L-Fucose ketol-isomerase (rxn02263), EC 5.3.1.25
   L-Fucose <=> L-Fuculose  (cytosol)

9. ATP:L-fuculose 1-phosphotransferase (rxn02319), EC 2.7.1.51
   ATP + L-Fuculose => ADP + L-Fuculose1-phosphate  (cytosol)

10. Protein-N(pai)-phosphohistidine:sugar N(pai)-phosphotransferase (rxn06201), EC 2.7.1.69
   H+ + D-Mannose + Protein N-pros-phosphohistidine => D-mannose-6-phosphate + Protein histidine  (cytosol)

11. D-Mannose 6-phosphate 1,6-phosphomutase (rxn01329), EC 5.4.2.8
   D-mannose-6-phosphate <=> D-Mannose1-phosphate  (cytosol)

12. GTP:alpha-D-mannose-1-phosphate guanylyltransferase (rxn00641), EC 2.7.7.13
   GTP + D-Mannose1-phosphate <=> PPi + GDP-mannose  (cytosol)

13. GDP-6-deoxy-D-mannose:NAD+ 4-oxidoreductase (rxn02438), EC 1.1.1.187, 1.1.1.281
   NADH + H+ + GDP-4-dehydro-D-rhamnose => NAD + GDP-D-rhamnose  (cytosol)

14. GDP-6-deoxy-D-mannose:NADP+ 4-oxidoreductase (rxn02440), EC 1.1.1.187, 1.1.1.281
   NADP + GDP-D-rhamnose <=> NADPH + H+ + GDP-4-dehydro-D-rhamnose  (cytosol)

15. GDP-L-fucose:NADP+ 4-oxidoreductase (3,5-epimerizing) (rxn03962), EC 1.1.1.271
   NADPH + H+ + GDP-4-dehydro-D-rhamnose => NADP + GDP-L-fucose  (cytosol)